Cytoskeleton organisation > actin and tubulin folding > post-CCT Tubulin folding pathway > TFC tubulin folding cofactors > cofactor (TFC-D)
Beta vulgaris subsp. vulgaris, MapMan bin assignment (MapMan store resource 534)

Identifier: 20.3.3.1.4
Parent bin: Cytoskeleton organisation > actin and tubulin folding > post-CCT Tubulin folding pathway > TFC tubulin folding cofactors

Genes assigned to this bin (1):
- bv1_018870_cgej
